Hopanoid biosynthesis in Muricoccus roseus

Class: Secondary metabolite biosynthesis. Proteins placed by automatic annotation (unreviewed entries).

Other members. Genes: SAMN02745194_02936 (A0A1M6KKG0)
